A KEGG organism pathway
Organism: Chryseobacterium shandongense (Prokaryotes > Bacteria > Bacteroidota > Chryseobacterium)
Projected from a reference pathway through KEGG orthologs, so not all of it need apply to this organism.

[Interactions and regulation (reference wiring, genes placed by orthology)]
  Orthophosphate is linked to EG350_11245 [phoR]/EG350_17695 [phoR]/EG350_18945 [phoR] (relation type not given).
  EG350_11245 [phoR]/EG350_17695 [phoR]/EG350_18945 [phoR] activates EG350_11285 [phoB] and EG350_14695 [phoB1] by phosphorylation.
  Potassium cation activates EG350_07790 [kdpD].

[Genes]
  EG350_11245: PAS domain S-box protein [K07636; EC 2.7.13.3]
  EG350_17695: sensor histidine kinase [K07636; EC 2.7.13.3]
  EG350_18945: sensor histidine kinase [K07636; EC 2.7.13.3]
  EG350_11285: response regulator [K07657]
  EG350_14695: DNA-binding response regulator [K07658]
  EG350_18345: PDZ domain-containing protein [K04771; EC 3.4.21.107]
  EG350_07790: sensor protein KdpD [K07646; EC 2.7.13.3]
  kdpA (EG350_07815): potassium-transporting ATPase subunit KdpA [K01546]
  kdpB (EG350_07805): K(+)-transporting ATPase subunit [K01547; EC 7.2.2.6]
  EG350_07800: K(+)-transporting ATPase subunit

This pathway is Two-component system - Chryseobacterium shandongense.
KEGG pathway csha02020
Class: Environmental Information Processing > Signal transduction
